Organism: Indolivaga macrotermitis. Proteins placed by automatic annotation (unreviewed entries).

Sub-pathway: N(2)-acetyl-L-ornithine from L-glutamate
Step 2 of 4: acetylglutamate kinase (EC 2.7.2.8). Genes: argB (SAMN05444362_107144, A0A1M5CEN1)
  N-acetyl-L-glutamate + ATP = N-acetyl-L-glutamyl 5-phosphate + ADP [RHEA:14629]
Step 3 of 4: N-acetyl-gamma-glutamyl-phosphate reductase (EC 1.2.1.38). Genes: argC (SAMN05444362_10575, A0A1M5AJH6)
  N-acetyl-L-glutamate 5-semialdehyde + phosphate + NADP(+) = N-acetyl-L-glutamyl 5-phosphate + NADPH + H(+) [RHEA:21588]

Sub-pathway: carbamoyl phosphate from bicarbonate
Step 1 of 1: carbamoyl-phosphate synthase (glutamine-hydrolyzing) (EC 6.3.5.5). Genes: carA (SAMN05444362_1111, A0A1M5EZZ4)
  hydrogencarbonate + L-glutamine + 2 ATP + H2O = carbamoyl phosphate + L-glutamate + 2 ADP + phosphate + 2 H(+) [RHEA:18633]
  L-glutamine + H2O = L-glutamate + NH4(+) [RHEA:15889]

Sub-pathway: L-arginine from L-ornithine and carbamoyl phosphate
Step 3 of 3: argininosuccinate lyase (EC 4.3.2.1). Genes: argH (SAMN05444362_11311, A0A1M5G0C5)
  2-(N(omega)-L-arginino)succinate = fumarate + L-arginine [RHEA:24020]

Not placed at a step:
Member: N-succinylornithine carbamoyltransferase (EC 2.1.3.11). Genes: argF' (SAMN05444362_10673, A0A1M5BHU9)
  N(2)-succinyl-L-ornithine + carbamoyl phosphate = N(2)-succinyl-L-citrulline + phosphate + H(+) [RHEA:25884]
Other members. Genes: argR (SAMN05444362_10579, A0A1M5AK10), SAMN05444362_10577 (A0A1M5AKU5)

Pathway: L-arginine biosynthesis (amino-acid biosynthesis) in Indolivaga macrotermitis.
